Organism: Olea europaea
Source: MapMan bin assignment (PLAZA 5.0)

Genes assigned to this bin (3):
- Oeu003569.1
- Oeu013282.1
- Oeu031170.1

MapMan bin: Protein homeostasis > ubiquitin-proteasome system > ubiquitin-fold protein conjugation > Cullin-based ubiquitylation complexes > CUL3-BTB E3 ubiquitin ligase complexes > BTB/POZ substrate adaptor activities > substrate adaptor (NCL/NCH)
Identifier: 19.2.2.8.2.2.9
Parent bin: Protein homeostasis > ubiquitin-proteasome system > ubiquitin-fold protein conjugation > Cullin-based ubiquitylation complexes > CUL3-BTB E3 ubiquitin ligase complexes > BTB/POZ substrate adaptor activities
